One subsystem of AGORA2 Brachyspira aalborgi PC5538III lc, a genome-scale metabolic model of Brachyspira aalborgi PC5538III lc, version 2.01: 9 reactions and 14 genes.

- 2 ATP + L-glutamine + H2O + Bicarbonate => 2 ADP + Carbamoyl phosphate + L-glutamate + 2 H+ + phosphate in the cytosol. Carbamoyl-Phosphate Synthase (Glutamine-Hydrolysing) (EC 6.3.5.5), encoded by Brachyspira_aalborgi_PC5538III_lc__.RAST.CDS.2462 and Brachyspira_aalborgi_PC5538III_lc__.RAST.CDS.2463.
- L-aspartate + Carbamoyl phosphate => N-Carbamoyl-L-aspartate + H+ + phosphate in the cytosol. aspartate carbamoyltransferase (EC 2.1.3.2), encoded by Brachyspira_aalborgi_PC5538III_lc__.RAST.CDS.1924.
- (S)-dihydroorotate + H2O <=> N-Carbamoyl-L-aspartate + H+ in the cytosol. Dihydroorotase (EC 3.5.2.3), encoded by Brachyspira_aalborgi_PC5538III_lc__.RAST.CDS.1925.
- ATP + L-glutamine + H2O + UTP => ADP + CTP + L-glutamate + 2 H+ + phosphate in the cytosol. CTP Synthase (Glutamine) (EC 6.3.4.2), encoded by Brachyspira_aalborgi_PC5538III_lc__.RAST.CDS.2456.
- (S)-dihydroorotate + Ubiquinone-8 => Orotate + Ubiquinol-8 in the cytosol. dihydoorotic acid dehydrogenase (quinone8) (EC 1.3.5.2), encoded by Brachyspira_aalborgi_PC5538III_lc__.RAST.CDS.47 and Brachyspira_aalborgi_PC5538III_lc__.RAST.CDS.48.
- Orotate + 5-Phospho-alpha-D-ribose 1-diphosphate => Orotidine 5-phosphate + Diphosphate in the cytosol. Orotidine-5-phosphate pyrophosphate phosphoribosyltransferase (EC 2.4.2.10), no gene assigned.
- H+ + Orotidine 5-phosphate => CO2 + UMP in the cytosol. Orotidine-5-Phosphate Decarboxylase (EC 4.1.1.23), encoded by Brachyspira_aalborgi_PC5538III_lc__.RAST.CDS.46.
- (S)-dihydroorotate + Menaquinone 8 => Menaquinol 8 + Orotate in the cytosol. dihydroorotic acid (menaquinone-8) (EC 1.3.5.2), encoded by Brachyspira_aalborgi_PC5538III_lc__.RAST.CDS.47 and Brachyspira_aalborgi_PC5538III_lc__.RAST.CDS.48.
- alpha-D-Ribose 5-phosphate + uracil <=> H2O + Pseudouridine 5-phosphate in the cytosol. yUMP synthetase (EC 4.2.1.70), encoded by (Brachyspira_aalborgi_PC5538III_lc__.RAST.CDS.1914 and Brachyspira_aalborgi_PC5538III_lc__.RAST.CDS.1255) or (unknown gene and Brachyspira_aalborgi_PC5538III_lc__.RAST.CDS.1986 and unknown gene and (Brachyspira_aalborgi_PC5538III_lc__.RAST.CDS.1117 or Brachyspira_aalborgi_PC5538III_lc__.RAST.CDS.2246 or Brachyspira_aalborgi_PC5538III_lc__.RAST.CDS.2340) and unknown genes.

Subsystem: Pyrimidine synthesis